Organism: Thiothrix subterranea Ku-5, genome GCF_016772315.1 (Gammaproteobacteria); 6 of 13 orthologous groups of one pathway present.

- PanB, Ketopantoate hydroxymethyltransferase (COG0413; EC 2.1.2.11): HMY34_RS01555 (WP_202717414.1, 269 aa)
- PanD, Aspartate 1-decarboxylase (COG0853; EC 4.1.1.11): HMY34_RS01545 (WP_202717412.1, 126 aa)
- PanC, Pantothenate synthetase (pantoate--beta-alanine ligase, AMP-forming) (COG0414; EC 6.3.2.1): HMY34_RS01550 (WP_202717413.1, 288 aa)
- CoaBC, Phosphopantothenoylcysteine synthetase (COG0452; EC 4.1.1.36;EC 6.3.2.5): HMY34_RS02210 (WP_202717690.1, 407 aa)
- CoaD, Phosphopantetheine adenylyltransferase (COG0669; EC 2.7.7.3): HMY34_RS06860 (WP_202718524.1, 171 aa)
- CoaE, Dephospho-CoA kinase (COG0237; EC 2.7.1.24): HMY34_RS06525 (WP_202718472.1, 199 aa)
Not found in this genome: PanE (COG1893), GadA (COG0076), aPPS (COG1701), CoaA (COG1072), PanK (COG5146), PoK (COG1829), CAB4 (COG1019)

Pathway or system: Pantothenate/CoA biosynthesis.
